Organism: Pseudomonas abietaniphila. Proteins placed by automatic annotation (unreviewed entries).

Member: chorismate lyase (EC 4.1.3.40). Genes: ubiC (SAMN05216605_110143, A0A1G8HMN8)
  chorismate = 4-hydroxybenzoate + pyruvate [RHEA:16505]
Member: 4-hydroxybenzoate polyprenyltransferase (EC 2.5.1.39). Genes: ubiA (SAMN05216605_110144, A0A1G8HNA2)
  all-trans-octaprenyl diphosphate + 4-hydroxybenzoate = 4-hydroxy-3-(all-trans-octaprenyl)benzoate + diphosphate [RHEA:27782]
Member: 2-methoxy-6-polyprenyl-1,4-benzoquinol methylase (EC 2.1.1.201); demethylmenaquinone methyltransferase (EC 2.1.1.163). Genes: ubiE (SAMN05216605_10354, A0A1G7WTP5)
  a 2-methoxy-6-(all-trans-polyprenyl)benzene-1,4-diol + S-adenosyl-L-methionine = a 5-methoxy-2-methyl-3-(all-trans-polyprenyl)benzene-1,4-diol + S-adenosyl-L-homocysteine + H(+) [RHEA:28286]
  a 2-demethylmenaquinol + S-adenosyl-L-methionine = a menaquinol + S-adenosyl-L-homocysteine + H(+) [RHEA:42640]
Member: 4-hydroxy-3-polyprenylbenzoate decarboxylase (EC 4.1.1.98). Genes: ubiD (SAMN05216605_11029, A0A1G8HAF1)
  a 4-hydroxy-3-(all-trans-polyprenyl)benzoate + H(+) = a 2-(all-trans-polyprenyl)phenol + CO2 [RHEA:41680]
Member: 3-demethylubiquinol 3-O-methyltransferase (EC 2.1.1.64); 2-polyprenyl-6-hydroxyphenol methylase (EC 2.1.1.222). Genes: ubiG (SAMN05216605_10671, A0A1G8BVZ6)
  a 3-demethylubiquinol + S-adenosyl-L-methionine = a ubiquinol + S-adenosyl-L-homocysteine + H(+) [RHEA:44380]
  a 3-(all-trans-polyprenyl)benzene-1,2-diol + S-adenosyl-L-methionine = a 2-methoxy-6-(all-trans-polyprenyl)phenol + S-adenosyl-L-homocysteine + H(+) [RHEA:31411]
Member: 3-demethoxyubiquinol 3-hydroxylase (EC 1.14.99.60). Genes: coq7 (SAMN05216605_10410, A0A1G7YM06)
  a 5-methoxy-2-methyl-3-(all-trans-polyprenyl)benzene-1,4-diol + AH2 + O2 = a 3-demethylubiquinol + A + H2O [RHEA:50908]
Other members. Genes: ubiB (SAMN05216605_10352, A0A1G7WTG8), ubiJ (SAMN05216605_10353, A0A1G7WVE6), SAMN05216605_11012 (A0A1G8H8A6), SAMN05216605_11013 (A0A1G8H8Q7), ubiK (SAMN05216605_11079, A0A1G8HFX5)

Pathway: ubiquinone biosynthesis (cofactor biosynthesis) in Pseudomonas abietaniphila.
